Sulfur metabolism - Bisgaardia hudsonensis
KEGG pathway bhud00920
Organism: Bisgaardia hudsonensis (Prokaryotes > Bacteria > other Gammaproteobacteria > Bisgaardia)
The steps and any description are KEGG's general ones. This genome's genes are matched to them by orthology.
Class: Metabolism > Energy metabolism

## Cysteine biosynthesis, serine => cysteine (module M00021, complete in this genome)
(1) L-Serine => O-Acetyl-L-serine. L-Serine + Acetyl-CoA <=> O-Acetyl-L-serine + CoA (R00586, EC 2.3.1.30). Catalysed by serine O-acetyltransferase: A6A11_09515.
(2) O-Acetyl-L-serine + Hydrogen sulfide => L-Cysteine. O-Acetyl-L-serine + Hydrogen sulfide <=> L-Cysteine + Acetate (R00897, EC 2.5.1.47). Catalysed by cysteine synthase: A6A11_09210.

## Further reactions
  3'-Phosphoadenylyl sulfate => Adenylyl sulfate. 3'-Phosphoadenylyl sulfate + H2O <=> Adenylyl sulfate + Orthophosphate (R00508, EC 3.1.3.7). Catalysed by 3'(2'), 5'-bisphosphate nucleotidase: A6A11_08830.
  Thiosulfate => Sulfite. Thiosulfate + Cyanide ion <=> Sulfite + Thiocyanate (R01931, EC 2.8.1.1). Catalysed by thiosulfate sulfurtransferase: A6A11_01190.
  L-Homoserine => O-Succinyl-L-homoserine. Succinyl-CoA + L-Homoserine <=> CoA + O-Succinyl-L-homoserine (R01777, EC 2.3.1.46). Catalysed by homoserine O-acetyltransferase/O-succinyltransferase: A6A11_06770.

## Modules complete in this genome
  Cysteine biosynthesis, serine => cysteine (M00021)
